Organism: Zea mays
Source: MapMan bin assignment (MapMan store resource 537)

Genes assigned to this bin (3):
- LOC100281701 (RuBisCO large subunit-binding protein subunit alpha)
- LOC103630297 (ruBisCO large subunit-binding protein subunit alpha, chloroplastic)
- Zm00001d005373

MapMan bin: Photosynthesis > photophosphorylation > chlororespiration > NADH dehydrogenase-like (NDH) complex > assembly and maintenance > Cpn60 chaperonin heterodimer > subunit alpha
Identifier: 1.1.8.1.6.2.1
Parent bin: Photosynthesis > photophosphorylation > chlororespiration > NADH dehydrogenase-like (NDH) complex > assembly and maintenance > Cpn60 chaperonin heterodimer
